Organism: Streptococcus cuniculi. Proteins placed by automatic annotation (unreviewed entries).

Member: glycine hydroxymethyltransferase (EC 2.1.2.1). Genes: glyA (BU202_02095, A0A1Q8E9G0)
  (6R)-5,10-methylene-5,6,7,8-tetrahydrofolate + glycine + H2O = (6S)-5,6,7,8-tetrahydrofolate + L-serine [RHEA:15481]
Member: methylenetetrahydrofolate reductase (NADH) (EC 1.5.1.54); methylenetetrahydrofolate reductase [NAD(P)H] (EC 1.5.1.20). Genes: BU202_04610 (A0A1Q8E904)
  (6S)-5-methyl-5,6,7,8-tetrahydrofolate + NAD(+) = (6R)-5,10-methylene-5,6,7,8-tetrahydrofolate + NADH + H(+) [RHEA:19821]
Member: formate--tetrahydrofolate ligase (EC 6.3.4.3). Genes: fhs (BU202_02440, A0A1Q8E9M9)
  (6S)-5,6,7,8-tetrahydrofolate + formate + ATP = (6R)-10-formyltetrahydrofolate + ADP + phosphate [RHEA:20221]
Member: methylenetetrahydrofolate dehydrogenase (NADP(+)) (EC 1.5.1.5); methenyltetrahydrofolate cyclohydrolase (EC 3.5.4.9). Genes: folD (BU202_01260, A0A1Q8EAY0)
  (6R)-5,10-methylene-5,6,7,8-tetrahydrofolate + NADP(+) = (6R)-5,10-methenyltetrahydrofolate + NADPH [RHEA:22812]
  (6R)-5,10-methenyltetrahydrofolate + H2O = (6R)-10-formyltetrahydrofolate + H(+) [RHEA:23700]

Pathway: tetrahydrofolate interconversion (one-carbon metabolism) in Streptococcus cuniculi.
